Terpenoid backbone biosynthesis in Veillonella dispar ATCC 17748
Subsystem of AGORA2 Veillonella dispar ATCC 17748, a genome-scale metabolic model of Veillonella dispar ATCC 17748, version 2.01. It holds 14 reactions and 9 genes.

- Glyceraldehyde 3-phosphate + H+ + Pyruvate => CO2 + 1-deoxy-D-xylulose 5-phosphate in the cytosol. 1-deoxy-D-xylulose 5-phosphate synthase (EC 4.1.3.37), encoded by 546273.3.1752.peg. MetaNetX MNXR55306.
- 1-deoxy-D-xylulose 5-phosphate + H+ + NADPH <=> 2-C-methyl-D-erythritol 4-phosphate + NADP+ in the cytosol. 1-deoxy-D-xylulose reductoisomerase, reversible (EC 1.1.1.267), encoded by g.2193.peg.1747. MetaNetX MNXR1818.
- 2-C-methyl-D-erythritol 4-phosphate + CTP + H+ => 4-(cytidine 5-diphospho)-2-C-methyl-D-erythritol + Diphosphate in the cytosol. 2-C-methyl-D-erythritol 4-phosphate cytidylyltransferase (EC 2.7.7.60), encoded by g.2193.peg.1592 or g.2193.peg.1455. MetaNetX MNXR69431.
- 4-(cytidine 5-diphospho)-2-C-methyl-D-erythritol + ATP => 2-phospho-4-(cytidine 5-diphospho)-2-C-methyl-D-erythritol + ADP + H+ in the cytosol. 4-(cytidine 5-diphospho)-2-C-methyl-D-erythritol kinase (EC 2.7.1.148), encoded by g.2193.peg.1659. MetaNetX MNXR1102.
- 2-phospho-4-(cytidine 5-diphospho)-2-C-methyl-D-erythritol => 2-C-methyl-D-erythritol 2,4-cyclodiphosphate + CMP in the cytosol. 2-C-methyl-D-erythritol 2,4-cyclodiphosphate synthase (EC 4.6.1.12), no gene assigned. MetaNetX MNXR3474.
- 2-C-methyl-D-erythritol 2,4-cyclodiphosphate + NADH => 1-hydroxy-2-methyl-2-(E)-butenyl 4-diphosphate + H2O + NAD+ in the cytosol. 2C-methyl-D-erythritol 2,4 cyclodiphosphate dehydratase (EC 1.17.7.1), encoded by g.2193.peg.1385. MetaNetX MNXR55700.
- 1-hydroxy-2-methyl-2-(E)-butenyl 4-diphosphate + H+ + NADH => Dimethylallyl diphosphate + H2O + NAD+ in the cytosol. 1-hydroxy-2-methyl-2-(E)-butenyl 4-diphosphate reductase (dmpp) (EC 1.17.1.2), encoded by g.2193.peg.1056. MetaNetX MNXR68731.
- 1-hydroxy-2-methyl-2-(E)-butenyl 4-diphosphate + H+ + NADPH <=> Dimethylallyl diphosphate + H2O + NADP+ in the cytosol. 4-hydroxy-3-methylbut-2-enyl diphosphate reductase (NADP), reversible (EC 1.17.1.2), encoded by g.2193.peg.1056. MetaNetX MNXR71767.
- 1-hydroxy-2-methyl-2-(E)-butenyl 4-diphosphate + H+ + NADH => H2O + Isopentenyl diphosphate + NAD+ in the cytosol. 1-hydroxy-2-methyl-2-(E)-butenyl 4-diphosphate reductase (ipdp) (EC 1.17.1.2), encoded by g.2193.peg.1056. MetaNetX MNXR55660.
- 2-trans,6-trans,10-trans-geranylgeranyl diphosphate(3-) + Isopentenyl diphosphate => all-trans-Pentaprenyl diphosphate + Diphosphate in the cytosol. geranylgeranyltranstransferase (EC 2.5.1.81), encoded by g.2193.peg.88 or g.2193.peg.559. MetaNetX MNXR71442.
- Isopentenyl diphosphate + all-trans-Pentaprenyl diphosphate => all-trans-Hexaprenyl diphosphate + Diphosphate in the cytosol. trans-pentaprenyltranstransferase (EC 2.5.1.90), encoded by g.2193.peg.559 or g.2193.peg.88. MetaNetX MNXR74519.
- all-trans-Hexaprenyl diphosphate + Isopentenyl diphosphate => all-trans-Heptaprenyl diphosphate + Diphosphate in the cytosol. trans-hexaprenyltranstransferase (EC 2.5.1.30), encoded by g.2193.peg.88 or g.2193.peg.559. MetaNetX MNXR69238.
- all-trans-Heptaprenyl diphosphate + Isopentenyl diphosphate => all-trans-Octaprenyl diphosphate + Diphosphate in the cytosol. all-trans-Heptaprenyltransferase (EC 2.5.1.90), encoded by g.2193.peg.88 or g.2193.peg.559. MetaNetX MNXR74518.
- 1-hydroxy-2-methyl-2-(E)-butenyl 4-diphosphate + H+ + NADPH => H2O + Isopentenyl diphosphate + NADP+ in the cytosol. isopentenyl-diphosphateNAD(P)+ oxidoreductase (EC 1.17.1.2), encoded by g.2193.peg.1056. MetaNetX MNXR57060.